Organism: Lupinus albus
Source: MapMan bin assignment (PLAZA 5.0)

Genes assigned to this bin (5):
Lalb_Chr16g0377381, Lalb_Chr10g0107021, Lalb_Chr01g0005651, Lalb_Chr03g0028741, Lalb_Chr09g0321451

MapMan bin: Lipid metabolism > lipid degradation > fatty acid degradation > glyoxylate cycle > aconitase
Identifier: 5.7.3.6.2
Parent bin: Lipid metabolism > lipid degradation > fatty acid degradation > glyoxylate cycle
